# Cell cycle organisation > germline development > gamete fusion > gamete membrane fusogen (HAP2)

Organism: Calamus simplicifolius
Source: MapMan bin assignment (PLAZA 5.0)

Genes assigned to this bin (1):
- CALSI_Maker00022612

Identifier: 13.7.2.1
Parent bin: Cell cycle organisation > germline development > gamete fusion
